Phosphatidylethanolamine biosynthesis in Chlorocebus sabaeus

Class: Phospholipid metabolism. Proteins placed by automatic annotation (unreviewed entries).

Sub-pathway: phosphatidylethanolamine from CDP-diacylglycerol
Step 2 of 2: phosphatidylserine decarboxylase (EC 4.1.1.65). Genes: PISD (A0A0D9R8F5)
  a 1,2-diacyl-sn-glycero-3-phospho-L-serine + H(+) = a 1,2-diacyl-sn-glycero-3-phosphoethanolamine + CO2 [RHEA:20828]

Sub-pathway: phosphatidylethanolamine from ethanolamine
Step 2 of 3: ethanolamine-phosphate cytidylyltransferase (EC 2.7.7.14). Genes: ENSCSAG00000002212.1 (A0A0D9S4N4)
  phosphoethanolamine + CTP + H(+) = CDP-ethanolamine + diphosphate [RHEA:24592]
